A KEGG organism pathway
Organism: Budorcas taxicolor (takin) (Eukaryotes > Animals > Mammals > Artiodactyla)
Genes are placed on KEGG's reference pathway by orthology. The organism may not use every step.

Interactions and regulation (reference wiring, genes placed by orthology)
Key: -> activation, -| inhibition, => induced expression, =| repressed expression, --- binding, -+- dissociation, ..> indirect effect, -/- lost interaction, ... state change.
EGF -> EGFR; the complex of ERBB2 + EGFR; the complex of EGFR + ERBB3
the complex of ERBB2 + EGFR -> JAK1/JAK2; SRC; GAB1; PLCG1/PLCG2; SHC1 group (SHC1, SHC2, SHC3, SHC4)
SRC -> STAT3 (phosphorylation)
JAK1/JAK2 -> STAT3 (phosphorylation)
STAT3 --- STAT3
GAB1 -> PIK3CB group (PIK3CB, PIK3CD, PIK3CA, PIK3R3, PIK3R2, PIK3R1)
PIK3CB group -> Phosphatidylinositol-3,4,5-trisphosphate
Phosphatidylinositol-3,4,5-trisphosphate -> AKT3/AKT2/AKT1
AKT3/AKT2/AKT1 -> MTOR (phosphorylation)
AKT3/AKT2/AKT1 -| BAD; GSK3B; FOXO3 (phosphorylation)
FOXO3 => BCL2L11
MTOR -> RPS6KB1/RPS6KB2 (phosphorylation)
MTOR -| EIF4EBP1/128059988 [EIF4EBP1] (phosphorylation)
RPS6KB1/RPS6KB2 -> RPS6/128055152 [RP-S6e]
EIF4EBP1/128059988 [EIF4EBP1] -| EIF4E group (EIF4E, EIF4E1B, EIF4E2, 128056769 [EIF4E])
SHC1 group -> GRB2
GRB2 -> SOS2/SOS1
SOS2/SOS1 -> HRAS/KRAS/NRAS
HRAS/KRAS/NRAS -> BRAF/RAF1/ARAF
BRAF/RAF1/ARAF -> MAP2K1/MAP2K2 (phosphorylation)
MAP2K1/MAP2K2 -> MAPK3/MAPK1 (phosphorylation)
MAPK3/MAPK1 -| BCL2L11 (phosphorylation)
BCL2L11 -> BAX
BCL2L11 -| BCL2L1/128059210 [BCL2L1]; BCL2
BCL2L1/128059210 [BCL2L1] -| BAX
BCL2 -| BAX
PLCG1/PLCG2 -> Diacylglycerol
Diacylglycerol -> PRKCA/PRKCB/PRKCG
PRKCA/PRKCB/PRKCG -> BRAF/RAF1/ARAF (indirect effect)
EGFR -> JAK1/JAK2; SRC; GAB1; PLCG1/PLCG2; SHC1 group
the complex of EGFR + ERBB3 -> JAK1/JAK2; SRC; GAB1; PLCG1/PLCG2; SHC1 group
TGFA -> EGFR; the complex of ERBB2 + EGFR; the complex of EGFR + ERBB3
Gefitinib (JP19/USAN/INN) -| EGFR (missing interaction)
Erlotinib (INN) -| EGFR (missing interaction)
NRG1/NRG2 -> the complex of EGFR + ERBB3; the complex of ERBB3 + ERBB2
the complex of ERBB3 + ERBB2 -> JAK1/JAK2; SRC; GAB1; PLCG1/PLCG2; SHC1 group
PTEN -| Phosphatidylinositol-3,4,5-trisphosphate (missing interaction)
HGF -> the complex of MET + ERBB3; MET
MET -> ERBB3 (phosphorylation)
MET -> JAK1/JAK2; SRC; GAB1; PLCG1/PLCG2; SHC1 group
the complex of MET + ERBB3 -> JAK1/JAK2; SRC; GAB1; PLCG1/PLCG2; SHC1 group
IGF1 -> IGF1R
IGF1R -> JAK1/JAK2; SRC; GAB1; PLCG1/PLCG2; SHC1 group
VEGFA -> KDR
KDR -> JAK1/JAK2; SRC; GAB1; PLCG1/PLCG2; SHC1 group
PDGFA group (PDGFA, PDGFB, PDGFD, PDGFC) -> PDGFRA/PDGFRB
PDGFRA/PDGFRB -> JAK1/JAK2; SRC; GAB1; PLCG1/PLCG2; SHC1 group
NF1 -| HRAS/KRAS/NRAS (missing interaction)
FGF2 -> FGFR2/FGFR3
FGFR2/FGFR3 -> JAK1/JAK2; SRC; GAB1; PLCG1/PLCG2; SHC1 group
GAS6 -> AXL
AXL -> JAK1/JAK2; SRC; GAB1; PLCG1/PLCG2; SHC1 group
IL6 -> IL6R
IL6R -> JAK1/JAK2; SRC; GAB1; PLCG1/PLCG2; SHC1 group

Genes
PIK3CB (128045803): phosphatidylinositol 4,5-bisphosphate 3-kinase catalytic subunit beta isoform [K00922; EC 2.7.1.153]
PIK3CD (128061813): phosphatidylinositol 4,5-bisphosphate 3-kinase catalytic subunit delta isoform isoform X1 [K00922; EC 2.7.1.153]
PIK3CA (128068699): phosphatidylinositol 4,5-bisphosphate 3-kinase catalytic subunit alpha isoform [K00922; EC 2.7.1.153]
PTEN (128068055): phosphatidylinositol 3,4,5-trisphosphate 3-phosphatase and dual-specificity protein phosphatase PTEN [K01110; EC 3.1.3.16, 3.1.3.48, 3.1.3.67]
PLCG1 (128058189): 1-phosphatidylinositol 4,5-bisphosphate phosphodiesterase gamma-1 isoform X1 [K01116; EC 3.1.4.11]
BAD (128068977): bcl2-associated agonist of cell death [K02158]
BAX (128064207): apoptosis regulator BAX [K02159]
BCL2 (128067358): apoptosis regulator Bcl-2 isoform X1 [K02161]
PIK3R3 (128044474): phosphatidylinositol 3-kinase regulatory subunit gamma [K02649]
PIK3R2 (128050540): phosphatidylinositol 3-kinase regulatory subunit beta [K02649]
PIK3R1 (128066235): phosphatidylinositol 3-kinase regulatory subunit alpha [K02649]
PRKCA (128065393): protein kinase C alpha type isoform X1 [K02677; EC 2.7.11.13]
HRAS (128068689): GTPase HRas isoform X1 [K02833]
RPS6 (128052165): 40S ribosomal protein S6 [K02991]
128055152: small subunit ribosomal protein S6e [K02991]
GSK3B (128043889): glycogen synthase kinase-3 beta isoform X1 [K03083; EC 2.7.11.26]
SOS2 (128053892): son of sevenless homolog 2 [K03099]
SOS1 (128055374): son of sevenless homolog 1 [K03099]
EIF4E (128049601): eukaryotic translation initiation factor 4E [K03259]
EIF4E1B (128050970): eukaryotic translation initiation factor 4E type 1B [K03259]
128056769: LOW QUALITY PROTEIN: eukaryotic translation initiation factor 4E-like [K03259]
EIF4E2 (128061904): eukaryotic translation initiation factor 4E type 2 isoform X1 [K03259]
EGF (128050008): LOW QUALITY PROTEIN: pro-epidermal growth factor [K04357]
PDGFA (128065733): platelet-derived growth factor subunit A isoform X1 [K04359]
EGFR (128051614): epidermal growth factor receptor isoform X1 [K04361; EC 2.7.10.1]
PDGFRA (128049579): platelet-derived growth factor receptor alpha [K04363; EC 2.7.10.1]
GRB2 (128064562): growth factor receptor-bound protein 2 [K04364]
BRAF (128046969): serine/threonine-protein kinase B-raf isoform X1 [K04365; EC 2.7.11.1]
RAF1 (128043403): RAF proto-oncogene serine/threonine-protein kinase isoform X1 [K04366; EC 2.7.11.1]
MAP2K1 (128054045): dual specificity mitogen-activated protein kinase kinase 1 [K04368; EC 2.7.12.2]
MAP2K2 (128050664): dual specificity mitogen-activated protein kinase kinase 2 [K04369; EC 2.7.12.2]
MAPK3 (128043958): mitogen-activated protein kinase 3 [K04371; EC 2.7.11.24]
MAPK1 (128062160): mitogen-activated protein kinase 1 [K04371; EC 2.7.11.24]
JAK2 (128052316): tyrosine-protein kinase JAK2 [K04447; EC 2.7.10.2]
AKT3 (128061491): RAC-gamma serine/threonine-protein kinase [K04456; EC 2.7.11.1]
AKT2 (128063870): RAC-beta serine/threonine-protein kinase [K04456; EC 2.7.11.1]
AKT1 (128067048): RAC-alpha serine/threonine-protein kinase [K04456; EC 2.7.11.1]
BCL2L1 (128058470): bcl-2-like protein 1 [K04570]
128059210: LOW QUALITY PROTEIN: bcl-2-like protein 1 [K04570]
RPS6KB1 (128064578): ribosomal protein S6 kinase beta-1 [K04688; EC 2.7.11.1]
RPS6KB2 (128068526): ribosomal protein S6 kinase beta-2 isoform X1 [K04688; EC 2.7.11.1]
STAT3 (128065049): signal transducer and activator of transcription 3 isoform X1 [K04692]
IL6R (128045517): interleukin-6 receptor subunit alpha [K05055]
ERBB2 (128064538): receptor tyrosine-protein kinase erbB-2 [K05083; EC 2.7.10.1]
ERBB3 (128047384): receptor tyrosine-protein kinase erbB-3 [K05084; EC 2.7.10.1]
IGF1R (128066571): insulin-like growth factor 1 receptor [K05087; EC 2.7.10.1]
PDGFRB (128050429): platelet-derived growth factor receptor beta isoform X1 [K05089; EC 2.7.10.1]
FGFR2 (128067669): fibroblast growth factor receptor 2 [K05093; EC 2.7.10.1]
FGFR3 (128049397): fibroblast growth factor receptor 3 [K05094; EC 2.7.10.1]
KDR (128049477): vascular endothelial growth factor receptor 2 isoform X1 [K05098; EC 2.7.10.1]
MET (128046469): hepatocyte growth factor receptor [K05099; EC 2.7.10.1]
AXL (128062958): LOW QUALITY PROTEIN: tyrosine-protein kinase receptor UFO [K05115; EC 2.7.10.1]
IL6 (128046952): interleukin-6 [K05405]
VEGFA (128055613): vascular endothelial growth factor A [K05448]
PDGFD (128060743): platelet-derived growth factor D [K05450]
PDGFC (128062428): platelet-derived growth factor C [K05450]
NRG1 (128068410): pro-neuregulin-1, membrane-bound isoform [K05455]
NRG2 (128051367): pro-neuregulin-2, membrane-bound isoform [K05456]
IGF1 (128048032): insulin-like growth factor I [K05459]
HGF (128046678): hepatocyte growth factor [K05460]
GAS6 (128057535): growth arrest-specific 6 [K05464]
SRC (128058174): proto-oncogene tyrosine-protein kinase Src [K05704; EC 2.7.10.2]
PLCG2 (128063111): 1-phosphatidylinositol 4,5-bisphosphate phosphodiesterase gamma-2 [K05859; EC 3.1.4.11]
SHC1 (128044445): SHC-transforming protein 1 isoform X1 [K06279]
MTOR (128061687): serine/threonine-protein kinase mTOR [K07203; EC 2.7.11.1]
128059988: eukaryotic translation initiation factor 4E-binding protein 1-like [K07205]
EIF4EBP1 (128068203): eukaryotic translation initiation factor 4E-binding protein 1 isoform X1 [K07205]
KRAS (128047937): GTPase KRas [K07827]
NRAS (128044537): GTPase NRas [K07828]
NF1 (128065548): neurofibromin [K08052]
TGFA (128055664): protransforming growth factor alpha [K08774]
ARAF (128070468): serine/threonine-protein kinase A-Raf isoform X1 [K08845; EC 2.7.11.1]
FOXO3 (128053483): forkhead box protein O3 [K09408]
GAB1 (128062226): GRB2-associated-binding protein 1 [K09593]
JAK1 (128044816): tyrosine-protein kinase JAK1 [K11217; EC 2.7.10.2]
BCL2L11 (128055401): bcl-2-like protein 11 isoform X1 [K16341]
PDGFB (128047817): platelet-derived growth factor subunit B [K17386]
SHC2 (128051196): SHC-transforming protein 2 [K17447]
SHC3 (128052614): SHC-transforming protein 3 [K17448]
SHC4 (128054009): SHC-transforming protein 4 [K17449]
FGF2 (128062082): LOW QUALITY PROTEIN: fibroblast growth factor 2 [K18497]
PRKCB (128066420): protein kinase C beta type [K19662; EC 2.7.11.13]
PRKCG (128063096): protein kinase C gamma type [K19663; EC 2.7.11.13]

Name of this pathway: EGFR tyrosine kinase inhibitor resistance - Budorcas taxicolor (takin)
KEGG pathway btax01521
Class: Human Diseases > Drug resistance: antineoplastic
